Steroid biosynthesis - Sinocyclocheilus anshuiensis
KEGG pathway sanh00100
Organism: Sinocyclocheilus anshuiensis (Eukaryotes > Animals > Fishes > Cypriniformes)
The steps and any description are KEGG's general ones. This genome's genes are matched to them by orthology.
Class: Metabolism > Lipid metabolism

[Cholesterol biosynthesis, FPP => cholesterol (module M00101, complete in this genome)]
1. trans,trans-Farnesyl diphosphate => Presqualene diphosphate. 2 trans,trans-Farnesyl diphosphate <=> Diphosphate + Presqualene diphosphate (R00702, EC 2.5.1.21). Catalysed by farnesyl-diphosphate farnesyltransferase: 107661354, 107671088.
2. Presqualene diphosphate => Squalene. Presqualene diphosphate + NADPH + H+ <=> Diphosphate + Squalene + NADP+ (R02872, EC 2.5.1.21). Catalysed by farnesyl-diphosphate farnesyltransferase: 107661354, 107671088.
3. Squalene => (S)-2,3-Epoxysqualene. Squalene + Oxygen + [Reduced NADPH---hemoprotein reductase] <=> (S)-2,3-Epoxysqualene + [Oxidized NADPH---hemoprotein reductase] + H2O (R02874, EC 1.14.14.17). Catalysed by squalene monooxygenase: 107666801, 107686341.
4. (S)-2,3-Epoxysqualene <=> Lanosterol (R03199, EC 5.4.99.7). Catalysed by lanosterol synthase: 107660663, lss (107673746).
5. Lanosterol => 4,4-Dimethyl-5alpha-cholesta-8,14,24-trien-3beta-ol. Lanosterol + 3 [Reduced NADPH---hemoprotein reductase] + 3 Oxygen <=> 4,4-Dimethyl-5alpha-cholesta-8,14,24-trien-3beta-ol + Formate + 3 [Oxidized NADPH---hemoprotein reductase] + 4 H2O (R05640, EC 1.14.14.154). Catalysed by sterol 14alpha-demethylase: cyp51a1 (107694387).
6. 4,4-Dimethyl-5alpha-cholesta-8,14,24-trien-3beta-ol => 14-Demethyllanosterol. 14-Demethyllanosterol + NADP+ <=> 4,4-Dimethyl-5alpha-cholesta-8,14,24-trien-3beta-ol + NADPH + H+ (R05639, EC 1.3.1.70). Catalysed by Delta14-sterol reductase: 107693941, 107701161; Delta14-sterol reductase (lamin-B receptor): 107690042, 107698344.
7. 14-Demethyllanosterol => 4alpha-Methylzymosterol-4-carboxylate. 14-Demethyllanosterol + 6 Ferrocytochrome b5 + 3 Oxygen + 6 H+ <=> 4alpha-Methylzymosterol-4-carboxylate + 6 Ferricytochrome b5 + 4 H2O (R07509, EC 1.14.18.9). Catalysed by methylsterol monooxygenase: 107655978, 107702386.
8. 4alpha-Methylzymosterol-4-carboxylate => 3-Keto-4-methylzymosterol. 4alpha-Methylzymosterol-4-carboxylate + NADP+ <=> 3-Keto-4-methylzymosterol + NADPH + H+ + CO2 (R07494, EC 1.1.1.170). Catalysed by sterol-4alpha-carboxylate 3-dehydrogenase (decarboxylating): nsdhl (107663101).
9. 3-Keto-4-methylzymosterol => 4alpha-Methylzymosterol. 3-Keto-4-methylzymosterol + NADPH + H+ <=> 4alpha-Methylzymosterol + NADP+ (R07495, EC 1.1.1.270). Catalysed by 17beta-estradiol 17-dehydrogenase / 3beta-hydroxysteroid 3-dehydrogenase: hsd17b7 (107684349), 107692446.
10. 4alpha-Methylzymosterol => 4alpha-Carboxy-5alpha-cholesta-8,24-dien-3beta-ol. 4alpha-Methylzymosterol + 6 Ferrocytochrome b5 + 3 Oxygen + 6 H+ <=> 4alpha-Carboxy-5alpha-cholesta-8,24-dien-3beta-ol + 6 Ferricytochrome b5 + 4 H2O (R12403, EC 1.14.18.9). Catalysed by methylsterol monooxygenase: 107655978, 107702386.
11. 4alpha-Carboxy-5alpha-cholesta-8,24-dien-3beta-ol => Zymosterone. 4alpha-Carboxy-5alpha-cholesta-8,24-dien-3beta-ol + NADP+ <=> Zymosterone + NADPH + H+ + CO2 (R12404, EC 1.1.1.170). Catalysed by sterol-4alpha-carboxylate 3-dehydrogenase (decarboxylating): nsdhl.
12. Zymosterone => Zymosterol. Zymosterone + NADPH + H+ <=> Zymosterol + NADP+ (R12405, EC 1.1.1.270). Catalysed by 17beta-estradiol 17-dehydrogenase / 3beta-hydroxysteroid 3-dehydrogenase: hsd17b7, 107692446.
13. Zymosterol <=> 5alpha-Cholest-8-en-3beta-ol. Zymosterol + NADPH + H+ <=> 5alpha-Cholest-8-en-3beta-ol + NADP+ (R07498, EC 1.3.1.72). Catalysed by Delta24-sterol reductase: 107687183.
14. 5alpha-Cholest-8-en-3beta-ol => Lathosterol. Lathosterol <=> 5alpha-Cholest-8-en-3beta-ol (R03353, EC 5.3.3.5). Catalysed by cholestenol Delta-isomerase: 107657016, 107672060.
15. Lathosterol => 7-Dehydrocholesterol. Lathosterol + 2 Ferrocytochrome b5 + Oxygen + 2 H+ <=> 7-Dehydrocholesterol + 2 Ferricytochrome b5 + 2 H2O (R07215, EC 1.14.19.20). Catalysed by Delta7-sterol 5-desaturase: 107703513.
16. 7-Dehydrocholesterol => Cholesterol. Cholesterol + NAD+ <=> 7-Dehydrocholesterol + NADH + H+ (R01451, EC 1.3.1.21). Catalysed by 7-dehydrocholesterol reductase: 107679738, 107686818. Alternatively: Cholesterol + NADP+ <=> 7-Dehydrocholesterol + NADPH + H+ (R01456, EC 1.3.1.21). Catalysed by 7-dehydrocholesterol reductase: 107679738, 107686818.

[Cholecalciferol biosynthesis (module M00103, complete in this genome)]
1. 7-Dehydrocholesterol => Vitamin D3. 7-Dehydrocholesterol + hn <=> Vitamin D3 (R03311). Non-enzymatic.
2. Vitamin D3 => Calcidiol. Calcidiol + [Oxidized NADPH---hemoprotein reductase] + H2O <=> Vitamin D3 + [Reduced NADPH---hemoprotein reductase] + Oxygen (R03611, EC 1.14.14.24). Catalysed by vitamin D 25-hydroxylase: 107688167, 107700616.
3. Calcidiol => Calcitriol. Calcidiol + 2 Reduced adrenal ferredoxin + 2 H+ + Oxygen <=> Calcitriol + Oxidized adrenal ferredoxin + H2O (R03610, EC 1.14.15.18). Catalysed by calcidiol 1-monooxygenase (25-hydroxyvitamin D3 1alpha-hydroxylase): cyp27b1 (107684010).

[Further reactions]
  Obtusifoliol => 4alpha-Methyl-5alpha-ergosta-8,14,24(28)-trien-3beta-ol. Obtusifoliol + 3 [Reduced NADPH---hemoprotein reductase] + 3 Oxygen <=> 4alpha-Methyl-5alpha-ergosta-8,14,24(28)-trien-3beta-ol + Formate + 3 [Oxidized NADPH---hemoprotein reductase] + 4 H2O (R05731, EC 1.14.14.154). Catalysed by sterol 14alpha-demethylase: cyp51a1.
  4alpha-Methyl-5alpha-ergosta-8,14,24(28)-trien-3beta-ol => 4alpha-Methylfecosterol. 4alpha-Methyl-5alpha-ergosta-8,14,24(28)-trien-3beta-ol + NADPH + H+ <=> 4alpha-Methylfecosterol + NADP+ (R07483, EC 1.3.1.70). Catalysed by Delta14-sterol reductase: 107693941, 107701161.
  4alpha-Methylfecosterol <=> 24-Methylenelophenol (R07484, EC 5.3.3.5). Catalysed by cholestenol Delta-isomerase: 107657016, 107672060.
  Delta7-Avenasterol => 5-Dehydroavenasterol. Delta7-Avenasterol + 2 Ferrocytochrome b5 + Oxygen + 2 H+ <=> 5-Dehydroavenasterol + 2 Ferricytochrome b5 + 2 H2O (R07486, EC 1.14.19.20). Catalysed by Delta7-sterol 5-desaturase: 107703513.
  5-Dehydroavenasterol <=> Isofucosterol (R07487, EC 1.3.1.21). Catalysed by 7-dehydrocholesterol reductase: 107679738, 107686818.
  Isofucosterol => beta-Sitosterol. Isofucosterol + NADPH + H+ <=> beta-Sitosterol + NADP+ (R07488, EC 1.3.1.-). Catalysed by Delta24-sterol reductase: 107687183.
  Episterol => 5-Dehydroepisterol. Episterol + 2 Ferrocytochrome b5 + Oxygen + 2 H+ <=> 5-Dehydroepisterol + 2 Ferricytochrome b5 + 2 H2O (R07491, EC 1.14.19.20). Catalysed by Delta7-sterol 5-desaturase: 107703513.
  5-Dehydroepisterol <=> 24-Methylenecholesterol (R07492, EC 1.3.1.21). Catalysed by 7-dehydrocholesterol reductase: 107679738, 107686818.
  24-Methylenecholesterol => Campesterol. 24-Methylenecholesterol + NADPH + H+ <=> Campesterol + NADP+ (R07493, EC 1.3.1.-). Catalysed by Delta24-sterol reductase: 107687183.
  Episterol => 5,7,24(28)-Ergostatrienol. Episterol + 2 Ferrocytochrome b5 + Oxygen + 2 H+ <=> 5,7,24(28)-Ergostatrienol + 2 Ferricytochrome b5 + 2 H2O (R07505). Catalysed by Delta7-sterol 5-desaturase: 107703513.
  24-Methylenecholesterol => 24-epi-Campesterol. 24-Methylenecholesterol + NADPH + H+ <=> 24-epi-Campesterol + NADP+ (R11096, EC 1.3.1.-). Catalysed by Delta24-sterol reductase: 107687183.
  Lanosterol <=> 24,25-Dihydrolanosterol. Lanosterol + NADPH + H+ <=> 24,25-Dihydrolanosterol + NADP+ (R03689, EC 1.3.1.72). Catalysed by Delta24-sterol reductase: 107687183.
  Lanosterol => 4,4-Dimethyl-5alpha-cholesta-8,14,24-trien-3beta-ol. Lanosterol + 6 Reduced ferredoxin + 6 H+ + 3 Oxygen <=> 4,4-Dimethyl-5alpha-cholesta-8,14,24-trien-3beta-ol + Formate + 6 Oxidized ferredoxin + 4 H2O (R12323, EC 1.14.15.36). Catalysed by sterol 14alpha-demethylase: cyp51a1.
  14-Demethyllanosterol <=> 4,4-Dimethyl-5alpha-cholesta-8-en-3beta-ol. 14-Demethyllanosterol + NADPH + H+ <=> 4,4-Dimethyl-5alpha-cholesta-8-en-3beta-ol + NADP+ (R07499, EC 1.3.1.72). Catalysed by Delta24-sterol reductase: 107687183.
  Zymosterol <=> 5alpha-Cholesta-7,24-dien-3beta-ol (R04804, EC 5.3.3.5). Catalysed by cholestenol Delta-isomerase: 107657016, 107672060.
  7-Dehydrodesmosterol <=> 7-Dehydrocholesterol. 7-Dehydrodesmosterol + NADPH + H+ <=> 7-Dehydrocholesterol + NADP+ (R07507, EC 1.3.1.72). Catalysed by Delta24-sterol reductase: 107687183.
  Lathosterol <=> 5alpha-Cholesta-7,24-dien-3beta-ol. Lathosterol + NADP+ <=> 5alpha-Cholesta-7,24-dien-3beta-ol + NADPH + H+ (R05703, EC 1.3.1.72). Catalysed by Delta24-sterol reductase: 107687183.
  Cholesterol <=> Desmosterol. Cholesterol + NADP+ <=> Desmosterol + H+ + NADPH (R01457, EC 1.3.1.72). Catalysed by Delta24-sterol reductase: 107687183.
  Cholesterol <=> Cholesterol ester. Acyl-CoA + Cholesterol <=> CoA + Cholesterol ester (R01461, EC 2.3.1.26). Catalysed by sterol O-acyltransferase: soat1 (107657858), soat2 (107681296), 107700347.
  Cholesterol ester => Cholesterol. Cholesterol ester + H2O <=> Cholesterol + Fatty acid (R01462, EC 3.1.1.13). Catalysed by lysosomal acid lipase/cholesteryl ester hydrolase: lipf (107669239); bile salt-stimulated lipase: 107662085, 107665230, 107665247.
  Calcidiol => Secalciferol. Calcidiol + 2 Reduced adrenal ferredoxin + 2 H+ + Oxygen <=> Secalciferol + 2 Oxidized adrenal ferredoxin + H2O (R09516, EC 1.14.15.16). Catalysed by vitamin D3 24-hydroxylase: 107666154, 107696435.
  Calcitriol => Calcitetrol. Calcitriol + 2 Reduced adrenal ferredoxin + 2 H+ + Oxygen <=> Calcitetrol + 2 Oxidized adrenal ferredoxin + H2O (R09515, EC 1.14.15.16). Catalysed by vitamin D3 24-hydroxylase: 107666154, 107696435.

[Modules complete in this genome]
  Cholecalciferol biosynthesis (M00103)
  Cholesterol biosynthesis, FPP => cholesterol (M00101)
